Terpenoid biosynthesis in Talaromyces marneffei ATCC 18224

Class: Secondary metabolite biosynthesis. Proteins placed by automatic annotation (unreviewed entries).

Member: 4-hydroxybenzoate polyprenyltransferase (EC 2.5.1.39). Genes: PMAA_028220 (B6Q2P3)
  an all-trans-polyprenyl diphosphate + 4-hydroxybenzoate = a 4-hydroxy-3-(all-trans-polyprenyl)benzoate + diphosphate [RHEA:44504]
Other members. Genes: PMAA_034750 (B6Q6S2), PMAA_051640 (B6QN14), PMAA_049130 (B6QRU8)
